Organism: Arabidopsis thaliana
Source: MapMan bin assignment (PLAZA 5.0)

Genes assigned to this bin (2):
- ABCI4 (Cytochrome C assembly protein)
- ABCI5 (Cytochrome C assembly protein)

MapMan bin: Cellular respiration > oxidative phosphorylation > cytochrome c > CCM cytochrome c maturation system (system I) > CcmABC complex > component CcmC
Identifier: 2.4.4.2.1.3
Parent bin: Cellular respiration > oxidative phosphorylation > cytochrome c > CCM cytochrome c maturation system (system I) > CcmABC complex
